Halomonas_stevensii_CORRECTED (javiersolerasanchez/TFG_MicrobialCommunity): Phenylpropanoid biosynthesis
Organism: Vreelandella stevensii
5 reactions.
The model file names no subsystems; reactions are grouped by the subsystem or pathway that their identifiers have in BiGG, VMH, KEGG or MetaCyc, so a group may be only a fragment of its pathway.

reaction | equation | compartment | EC | gene rule | PMID
rxn04426 | NADPH [cytosol_0] + O2 [cytosol_0] + H+ [cytosol_0] + Ferulaldehyde [cytosol] <-> H2O [cytosol_0] + NADP [cytosol_0] + 5-Hydroxyconiferaldehyde [cytosol] | several | 1.14.13.- | - | -
rxn04427 | NADPH [cytosol_0] + O2 [cytosol_0] + H+ [cytosol_0] + Coniferol [cytosol] <-> H2O [cytosol_0] + NADP [cytosol_0] + 5-Hydroxyconiferyl alcohol [cytosol] | several | 1.14.13.- | - | -
rxn02415 | H+ [cytosol_0] + Caffeate [cytosol] -> CO2 [cytosol_0] + 3,4-Dihydroxystyrene [cytosol] | several | 4.1.1.- | - | -
rxn02118: Reaction Added from: gene association: original name:phenylacrylic acid decarboxylase added from:Halomonas_stevensii_SEED_model | H+ [cytosol_0] + 4-Coumarate [cytosol] -> CO2 [cytosol_0] + 4-Vinylphenol [cytosol] | several | 4.1.1.- | - | -
rxn02554 | NADPH [cytosol_0] + O2 [cytosol_0] + H+ [cytosol_0] + Ferulate [cytosol] <-> H2O [cytosol_0] + NADP [cytosol_0] + 5-Hydroxyferulate [cytosol] | several | 1.14.13.- | - | -